Organism: Rubrobacter xylanophilus DSM 9941. Proteins placed by automatic annotation (unreviewed entries).

Sub-pathway: prephenate from chorismate
Step 1 of 1: chorismate mutase (EC 5.4.99.5); prephenate dehydratase (EC 4.2.1.51). Genes: Rxyl_1244 (Q1AWL9)
  chorismate = prephenate [RHEA:13897]
  prephenate + H(+) = 3-phenylpyruvate + CO2 + H2O [RHEA:21648]

Pathway: prephenate biosynthesis (metabolic intermediate biosynthesis) in Rubrobacter xylanophilus DSM 9941.
